# Secondary metabolism > phenolics > p-coumaroyl-CoA biosynthesis

Organism: Dioscorea dumetorum
Source: MapMan bin assignment (PLAZA 5.0)

Secondary metabolism > phenolics > p-coumaroyl-CoA biosynthesis > phenylalanine ammonia lyase activity (17):
DDU801G0030, DDU088G0031, DDU088G0037, DDU407G0393, DDU687G0006, DDU521G0123, DDU811G0003, DDU556G1118, DDU811G0002, DDU739G0604, DDU811G0006, DDU914G0249, DDU650G0016, DDU613G0067, DDU619G0013, DDU282G0007, DDU811G0004

Secondary metabolism > phenolics > p-coumaroyl-CoA biosynthesis > cinnamate 4-hydroxylase (C4H) (4):
- DDU256G0312
- DDU874G0010
- DDU059G0010
- DDU022G0015

Secondary metabolism > phenolics > p-coumaroyl-CoA biosynthesis > p-coumarate:CoA ligase (4CL) (4):
DDU103G0001, DDU461G0007, DDU612G0076, DDU550G0092

Identifier: 9.2.1
Parent bin: Secondary metabolism > phenolics
Child terms with annotated genes: Secondary metabolism > phenolics > p-coumaroyl-CoA biosynthesis > phenylalanine ammonia lyase activity (17); Secondary metabolism > phenolics > p-coumaroyl-CoA biosynthesis > cinnamate 4-hydroxylase (C4H) (4); Secondary metabolism > phenolics > p-coumaroyl-CoA biosynthesis > p-coumarate:CoA ligase (4CL) (4)
